Organism: Limimaricola cinnabarinus. Proteins placed by automatic annotation (unreviewed entries).

Sub-pathway: UDP-N-acetyl-alpha-D-glucosamine from N-acetyl-alpha-D-glucosamine 1-phosphate
Step 1 of 1: UDP-N-acetylglucosamine diphosphorylase (EC 2.7.7.23); glucosamine-1-phosphate N-acetyltransferase (EC 2.3.1.157). Genes: glmU (CJ301_02530, A0A2G1MKU6)
  N-acetyl-alpha-D-glucosamine 1-phosphate + UTP + H(+) = UDP-N-acetyl-alpha-D-glucosamine + diphosphate [RHEA:13509]
  alpha-D-glucosamine 1-phosphate + acetyl-CoA = N-acetyl-alpha-D-glucosamine 1-phosphate + CoA + H(+) [RHEA:13725]

Pathway: UDP-N-acetyl-alpha-D-glucosamine biosynthesis (nucleotide-sugar biosynthesis) in Limimaricola cinnabarinus.
